Glycolysis / Gluconeogenesis in Rickettsia rhipicephali str 3 7 female6 CWPP
Subsystem of EMBL GEMs Rickettsia rhipicephali str 3 7 female6 CWPP, a genome-scale metabolic model of Rickettsia rhipicephali str 3 7 female6 CWPP. It holds 3 reactions and 2 genes.
The model file names no subsystems; reactions are grouped by the subsystem or pathway that their identifiers have in BiGG, VMH, KEGG or MetaCyc, so a group may be only a fragment of its pathway.

1. Pyruvate kinase, EC 2.7.1.40
   ADP + H+ + Phosphoenolpyruvate → ATP + Pyruvate  (cytosol)
   Genes: WP_014409072.1

2. Fructose-bisphosphatase, EC 3.1.3.11
   D-Fructose 1,6-bisphosphate + H2O → D-Fructose 6-phosphate + Phosphate  (cytosol)
   Genes: WP_014408345.1

3. Phosphofructokinase (ppi-dependent, EC 2.7.1.90
   D-Fructose 6-phosphate + Diphosphate → D-Fructose 1,6-bisphosphate + H+ + Phosphate  (cytosol)